EMBL GEMs Neorhizobium galegae bv orientalis str HAMBI 540, a genome-scale metabolic model of Neorhizobium galegae bv orientalis str HAMBI 540: subsystems with one or two reactions
The model file names no subsystems; reactions are grouped by the subsystem or pathway that their identifiers have in BiGG, VMH, KEGG or MetaCyc, so a group may be only a fragment of its pathway.

Ubiquinone and other terpenoid-quinone biosynthesis
1. 2 succinyl 6 hydroxy 2 4 cyclohexadiene 1 carboxylate synthase (2S6HCCi), EC 2.2.1.9, 2.5.1.64, 4.1.1.71
   2-Oxoglutarate + H+ + Isochorismate -> 2-Succinyl-6-hydroxy-2,4-cyclohexadiene-1-carboxylate + CO2 + Pyruvate  (cytosol)

Benzoate degradation
1. 3-oxoadipyl-CoA thiolase (3OXCOAT), EC 2.3.1.174
   CoA + 3-Oxoadipyl-CoA -> Acetyl-CoA + Succinyl-CoA  (cytosol)
   Genes: WP_038591051.1 or WP_041363861.1

Urea cycle and metabolism of amino groups
1. 4-Aminobutyraldehyde:NAD+ oxidoreductase (4ABUTD), EC 1.2.1.3
   4-Aminobutanal + H2O + NADP+ -> 4-Aminobutanoate + 2 H+ + NADPH  (cytosol)
   Genes: WP_041365903.1

Carbohydrate Metabolism
1. Acetolactate decarboxylase (ACLDC), EC 4.1.1.5
   (S)-2-Acetolactate + H+ -> CO2 + R Acetoin  (cytosol)

Pyruvate Met
1. Acylphosphatase (2) (ACYP_2), EC 3.6.1.7
   Acetyl phosphate + H2O -> Acetate + H+ + Phosphate  (cytosol)
   Genes: WP_038584706.1

Nucleotide Metabolism
1. Adenylate kinase (Inorganic triphosphate) (ADK2), EC 2.7.4.3
   AMP + Inorganic triphosphate <-> ADP + Diphosphate  (cytosol)
   Genes: WP_038542174.1
2. CTP synthase  NH3 (CTPS1), EC 6.3.4.2
   ATP + Ammonium + UTP -> ADP + CTP + 2 H+ + Phosphate  (cytosol)
   Genes: WP_038586942.1

Nucleotides
1. Adenylate kinase (d form) (ADKd)
   DAMP + DATP <-> 2 DADP  (cytosol)
   Genes: WP_038542174.1
2. Sulfate adenylyltransferase (SADT), EC 2.7.7.4
   ATP + H+ + Sulfate -> Adenosine 5'-phosphosulfate + Diphosphate  (cytosol)
   Genes: WP_041364550.1 and WP_041366308.1

Coenzymes and prosthetic groups
1. 4 amino 5 hydroxymethyl 2 methylpyrimidine synthetase (AHMMPS_1)
   5-amino-1-(5-phospho-D-ribosyl)imidazole + H2O -> 4-Amino-5-hydroxymethyl-2-methylpyrimidine + Glycolaldehyde + 0.5 O2 + Phosphate  (cytosol)
   Genes: WP_038591337.1

Purine metabolism (De novo)
1. Phosphoribosylaminoimidazole carboxylase  ATP dependent (AIRC1)
   5-amino-1-(5-phospho-D-ribosyl)imidazole + ATP + CO2 + H2O -> 5-amino-1-(5-phospho-D-ribosyl)imidazole-4-carboxylate + ADP + 2 H+ + Phosphate  (cytosol)
   Genes: WP_007757842.1 and WP_038589430.1

IMP Biosynthesis
1. Phosphoribosylaminoimidazole carboxylase (AIRCr), EC 4.1.1.21
   5-amino-1-(5-phospho-D-ribosyl)imidazole + CO2 <-> 5-amino-1-(5-phospho-D-ribosyl)imidazole-4-carboxylate + H+  (cytosol)
   Genes: WP_007757842.1 and WP_038589430.1

Amino Acid Metabolism
1. L-alanine dehydrogenase (ALAD_L), EC 1.4.1.1
   L-Alanine + H2O + NAD+ -> H+ + NADH + Ammonium + Pyruvate  (cytosol)
   Genes: WP_038586049.1
2. Ornithine transacetylase (ORNTAC), EC 2.3.1.35
   N2-Acetyl-L-ornithine + L-Glutamate <-> N-Acetyl-L-glutamate + Ornithine  (cytosol)
   Genes: WP_038584063.1 or WP_038591084.1

Stickland Reaction
1. D-alanine transaminase (ALATA_D), EC 2.6.1.21
   2-Oxoglutarate + D-Alanine <-> D-Glutamate + Pyruvate  (cytosol)
   Genes: WP_038587175.1

Redox Metabolism
1. Peroxidase (multiple substrates) (PRDX), EC 1.11.1.7
   Hydrogen peroxide + Methanol -> Formaldehyde + 2 H2O  (cytosol)
   Genes: WP_041364195.1
2. Aldehyde dehydrogenase  formaldehyde  NAD (ALDD1), EC 1.2.1.46
   Formaldehyde + H2O + NAD+ -> Formate + 2 H+ + NADH  (cytosol)
   Genes: WP_038587409.1 or WP_051909393.1

Phenylalanine, tyrosine and tryptophan biosynthesis
1. Anthranilate synthase 2 (ANS2), EC 4.1.3.27
   Chorismate + Ammonium -> Anthranilate + H+ + H2O + Pyruvate  (cytosol)

Glycine, serine and threonine metabolism
1. Betaine-aldehyde dehydrogenase (BETALDHx), EC 1.2.1.8
   Betaine aldehyde + H2O + NAD+ -> Glycine betaine + 2 H+ + NADH  (cytosol)
   Genes: WP_038584590.1 or WP_051909393.1

Alternate Carbon and Nitrogen source, Amines and Polyamines Metabolism
1. Betaine-aldehyde dehydrogenase (BETALDHy), EC 1.2.1.8
   Betaine aldehyde + H2O + NADP+ -> Glycine betaine + 2 H+ + NADPH  (cytosol)
   Genes: WP_038584590.1 or WP_051909393.1
2. CHOLINE-SULFATASE-RXN (CHOLSH), EC 3.1.6.6
   H2O + Choline sulfate -> Choline + H+ + Sulfate  (cytosol)
   Genes: WP_038584593.1

Starch and sucrose metabolism
1. Beta-glucosidase (BGLA), EC 3.2.1.74
   H2O + Cellobiose -> 2 D-Glucose  (cytosol)
   Genes: WP_041365875.1
2. Alpha glucosidase (MALT), EC 3.2.1.20
   H2O + Maltose -> 2 D-Glucose  (cytosol)
   Genes: WP_038588474.1 or WP_046599313.1

Cellulose Metabolism
1. Cellobiose phosphorylase (CEPA), EC 2.4.1.20
   Phosphate + Cellobiose <-> D-Glucose 1-phosphate + D-Glucose  (cytosol)
   Genes: WP_051909522.1

Other function
1. Choline dehydrogenase  FAD dependent (CHOLD2), EC 1.1.99.1
   Choline + FAD -> Betaine aldehyde + FADH2  (cytosol)
   Genes: WP_038587679.1

Folate biosynthesis
1. Dihydroneopterin aldolase (DHNPA_1)
   Dihydroneopterin -> Glycolaldehyde + 2 Amino 4 hydroxy 6 hydroxymethyl 7 8 dihydropteridine  (cytosol)
   Genes: WP_038593347.1
2. Dihydropteroate synthase (DHPS)
   4-Aminobenzoate + 2 Amino 4 hydroxy 6 hydroxymethyl 7 8 dihydropteridine -> Dihydropteroate + H2O  (cytosol)
   Genes: WP_080724902.1

UTP/CTP de novo Synthesis
1. DHORD3, EC 1.3.3.1
   (S)-Dihydroorotate + Menaquinone 6 <-> Orotate + Menaquinol 6  (cytosol)
   Genes: WP_041364514.1

Riboflavin metabolism
1. GTP cyclohydrolase II (GTPCII)
   GTP + 3 H2O -> Formate + 2 H+ + Diphosphate + 2 5 Diamino 6 hydroxy 4 5 phosphoribosylamino pyrimidine  (cytosol)
   Genes: WP_038584252.1 or WP_041364386.1
2. Diaminohydroxyphosphoribosylaminopyrimidine deaminase (DHPPDA)
   H+ + H2O + 2 5 Diamino 6 hydroxy 4 5 phosphoribosylamino pyrimidine -> 5-Amino-6-(5'-phosphoribosylamino)uracil + Ammonium  (cytosol)
   Genes: WP_038585535.1

Tetrahydrobiopterin
1. 6,7-dihydropteridine reductase (DHPR), EC 1.5.1.34
   H+ + NADH + 6,7-Dihydrobiopterin -> NAD+ + Tetrahydrobiopterin  (cytosol)

Polyprenyl Metabolism
1. Decaprenyl synthase (DPPS), EC 2.5.1.91
   Farnesyl diphosphate + 7 Isopentenyl diphosphate -> 7 Diphosphate + All trans Decaprenyl diphosphate  (cytosol)
   Genes: WP_038542604.1
2. Undecaprenyl-diphosphate synthase (UDPDPS)
   Isopentenyl diphosphate + All trans Decaprenyl diphosphate -> Diphosphate + Undecaprenyl diphosphate  (cytosol)
   Genes: WP_038542604.1

Respiratory chain
1. FADOX
   FADH2 + Menaquinone 6 -> FAD + Menaquinol 6  (cytosol)

Methane metabolism
1. Formate dehydrogenase (FDH), EC 1.2.1.2
   Formate + NAD+ -> CO2 + NADH  (cytosol)
   Genes: WP_038590748.1 and WP_038590751.1 and WP_038590754.1 and WP_038594177.1

Photosynthesis
1. Ferredoxin---NADP+ reductase (FNOR), EC 1.18.1.2
   H+ + NADP+ + 2 Reduced ferredoxin <-> NADPH + 2 Oxidized ferredoxin  (cytosol)

Membrane Metabolism
1. GGLUCT2
   5 L Glutamyl L alanine -> L-Alanine + 5-Oxoproline  (cytosol)

Galactose metabolism
1. Beta-glucuronidase (tryptophanyl) (GLCAASE3)
   H2O + Tryptophanyl-beta-D-glucuronide -> D-Glucuronate + H+ + L-Tryptophan  (cytosol)
2. Glucuronosyltransferase (tryptophanyl) (GLCURT)
   L-Tryptophan + UDP-D-glucuronate <-> UDP + Tryptophanyl-beta-D-glucuronide  (cytosol)

Xylan Metabolism
1. Alpha-glucuronidase, de-branching xylan (GLCURS1)
   H2O + Xylan (4 backbone units, 1 glcur side chain) <-> D-Glucuronate + Xylotetraose  (cytosol)
2. Exo-xylosidase (XYLOS1)
   3 H2O + Xylotetraose <-> 4 D-Xylose  (cytosol)
   Genes: WP_041365875.1

Glyoxylate Metabolism
1. Glycolate dehydrogenase (NAD) (GLYCLTDx), EC 1.1.1.79
   Glyoxylate + H+ + NADH -> Glycolate + NAD+  (cytosol)
   Genes: WP_041364047.1 or WP_041365004.1 or WP_051909892.1
2. Glycolate dehydrogenase (NADP) (GLYCLTDy), EC 1.1.1.79
   Glyoxylate + H+ + NADPH -> Glycolate + NADP+  (cytosol)
   Genes: WP_041365004.1 or WP_051909892.1

Calvin cycle/Pentose phosphate pathway
1. Glyoxalase I; Ni-dependent (GLYOX_1), EC 4.4.1.5
   (R)-S-Lactoylglutathione <-> Reduced glutathione + Methylglyoxal  (cytosol)
   Genes: WP_038586295.1

Purine metabolism
1. Gnnuc (GNNUC), EC 3.2.2.8
   Guanosine + H2O -> Guanine + D-Ribose  (cytosol)
   Genes: WP_038583418.1

Glutathione metabolism
1. Glutathione peridoxase (GTHPi), EC 1.11.1.9
   2 Reduced glutathione + Hydrogen peroxide -> Oxidized glutathione + 2 H2O  (cytosol)
   Genes: WP_038589811.1
2. 5-Oxoproline amidohydrolase (ATP-hydrolysing) (ir) (OPAH), EC 3.5.2.9
   ATP + 2 H2O + 5-Oxoproline -> ADP + L-Glutamate + H+ + Phosphate  (cytosol)
   Genes: WP_038591951.1

Terpenoid backbone biosynthesis
1. Hydroxymethylglutaryl-CoA lyase (HMGL), EC 4.1.3.4
   Hydroxymethylglutaryl CoA -> Acetoacetate + Acetyl-CoA  (cytosol)
   Genes: WP_038592391.1
2. 2C-methyl-D-erythritol 2,4 cyclodiphosphate dehydratase (MECDPDH_syn)
   2-C-methyl-D-erythritol 2,4-cyclodiphosphate + NADPH -> 1-hydroxy-2-methyl-2-(E)-butenyl 4-diphosphate + H2O + NADP+  (cytosol)
   Genes: WP_038591075.1

Channel-type facilitator
1. Potassium transport out via proton antiport (Kt3r)
   Potassium [cytosol] + H+ [extracellular space] -> H+ [cytosol] + Potassium [extracellular space]
   Genes: WP_038584874.1 or WP_038584877.1 or WP_038584880.1 or WP_038584886.1 or WP_038584889.1 or WP_038586073.1

Fructose and mannose metabolism
1. Mannose 1 phosphate guanylyltransferase (MAN1PT), EC 2.7.7.13
   GTP + H+ + D-Mannose 1-phosphate -> GDP-D-mannose + Diphosphate  (cytosol)
   Genes: WP_038591647.1
2. D sorbitol dehydrogenase  D fructose producing (SBTD_D2), EC 1.1.1.15
   NAD+ + D-Sorbitol -> D-Fructose + H+ + NADH  (cytosol)
   Genes: WP_038591893.1

1 2 Propanediol Catabolism
1. Methylmalonate-semialdehyde dehydrogenase (propanol) (MMSAD2), EC 1.2.1.87
   CoA + NAD+ + Propanal <-> H+ + NADH + Propanoyl-CoA  (cytosol)
   Genes: WP_038583817.1

Inositol Metabolism
1. Methylmalonate-semialdehyde dehydrogenase (malonic semialdehyde) (MMSAD3), EC 1.2.1.27
   CoA + Malonate semialdehyde + NAD+ -> Acetyl-CoA + CO2 + NADH  (cytosol)
   Genes: WP_038583817.1

Sugar Metabolism
1. MOTS
   Maltoheptaose -> Maltooligosyltrehalose  (cytosol)
   Genes: WP_038589094.1
2. MOTH
   H2O + Maltooligosyltrehalose -> Maltopentaose + Trehalose  (cytosol)

Other
1. Ammomnium proton dissociation (NH3c)
   H+ + Ammonia <-> Ammonium  (cytosol)
   Genes: none (spontaneous)

Biomass and maintenance functions
1. Nucleoside-triphosphatase (ATP) (NTP1), EC 3.6.4.9
   ATP + H2O -> ADP + H+ + Phosphate  (cytosol)
   Genes: WP_038589279.1 or WP_038592159.1 or WP_038593093.1
2. ATP maintenance requirement (ATPM), EC 3.6.1.15, 3.6.1.3, 3.6.1.5
   ATP + H2O -> ADP + H+ + Phosphate  (cytosol)
   Genes: none (spontaneous)

Gluconeogenesis
1. Pyruvate dehydrogenase (lipoamide) (PDHa), EC 1.2.4.1
   H+ + Pyruvate + Lipoamide -> CO2 + S-Acetyldihydrolipoamide  (cytosol)
   Genes: WP_038586394.1
2. Pyruvate dehydrogenase (dihydrolipoamide) reversible (PDHbr), EC 2.3.1.12
   CoA + S-Acetyldihydrolipoamide <-> Acetyl-CoA + Dihydrolipoamide  (cytosol)

Homogentisate Pathway
1. L-Phenylalanine,tetrahydrobiopterin:oxygen oxidoreductase (4-hydroxylating) Phenylalanine, tyrosine and tryptophan biosynthesis EC:1.14.16.1 (PHETHPTOX)
   O2 + L-Phenylalanine + Tetrahydrobiopterin -> H2O + L-Tyrosine + 6,7-Dihydrobiopterin  (cytosol)
   Genes: WP_038585599.1

Fatty Acid Metabolism
1. PLCD
   H2O + Phosphatidyl 1D myo inositol -> 1,2-Diacyl-sn-glycerol (dihexadecanoyl, n-C16:0) + H+ + 1D-myo-Inositol 1-phosphate  (cytosol)

Respiration
1. Polyphosphate kinase (PPK2r)
   ATP + Diphosphate -> ADP + Inorganic triphosphate  (cytosol)
   Genes: WP_038585463.1 or WP_038590953.1
2. Polyphosphate kinase (PPKr)
   ATP + Phosphate -> ADP + Diphosphate  (cytosol)
   Genes: WP_038590953.1

Vitamin B6 metabolism
1. Pyridoxine oxidase (PYDXNO), EC 1.4.3.5
   O2 + Pyridoxine -> Hydrogen peroxide + Pyridoxal  (cytosol)
   Genes: WP_038584264.1

PEP-dependent transporter
1. D-sorbitol transport via PEP:Pyr PTS (SBTpts)
   Phosphoenolpyruvate [cytosol] + D-Sorbitol [extracellular space] -> Pyruvate [cytosol] + D-Sorbitol 6-phosphate [cytosol]

Secondary transporters
1. D sorbitol transport in via proton symport (SBTt2)
   H+ [extracellular space] + D-Sorbitol [extracellular space] -> H+ [cytosol] + D-Sorbitol [cytosol]

Alanine, aspartate and glutamate metabolism
1. Serine-pyruvate aminotransferase (SPTc), EC 2.6.1.51
   Pyruvate + L-Serine <-> L-Alanine + Hydroxypyruvate  (cytosol)
   Genes: WP_038587824.1

Oxidoreduction of electron transfer metabolites
1. Succinyl-coA reductase (NADPH) (SSCOARy), EC 1.2.1.76
   H+ + NADPH + Succinyl-CoA <-> CoA + NADP+ + Succinic semialdehyde  (cytosol)
   Genes: WP_041365012.1

SUCC transport
1. Succinate transport via ABC system (SUCCabc)
   ATP [cytosol] + H2O [cytosol] + Succinate [extracellular space] -> ADP [cytosol] + H+ [cytosol] + Phosphate [cytosol] + Succinate [cytosol]
   Genes: WP_041364338.1

Sulfur Cysteine and methionine metabolism
1. Ferredoxin-sulfite reductase (SULR_syn), EC 1.8.7.1
   8 H+ + Sulfite + 6 Reduced ferredoxin -> 3 H2O + Hydrogen sulfide + 6 Oxidized ferredoxin  (cytosol)

Cofactor and Prosthetic Group Metabolism
1. Hydrogen peroxide reductase (thioredoxin) (THIORDXi), EC 1.11.1.16
   Hydrogen peroxide + Reduced thioredoxin -> 2 H2O + Oxidized thioredoxin  (cytosol)
   Genes: WP_038589811.1 or (WP_038586759.1 and WP_038590986.1) or (WP_038586759.1 and WP_038591637.1)

ATP-driven transport
1. L-threonine transport via ABC system (THRabc)
   ATP [cytosol] + H2O [cytosol] + L-Threonine [extracellular space] -> ADP [cytosol] + H+ [cytosol] + Phosphate [cytosol] + L-Threonine [cytosol]
   Genes: WP_038544603.1 and WP_038588457.1 and WP_038588618.1 and WP_038588946.1 and WP_051909533.1

Thiamine metabolism
1. Thiaminase (TMN), EC 3.5.99.2
   H2O + Thiamin -> 4-Amino-5-hydroxymethyl-2-methylpyrimidine + 4-Methyl-5-(2-hydroxyethyl)-thiazole + H+  (cytosol)

Tryptophan metabolism
1. Tryptophan transaminase (TRPTA), EC 2.6.1.27
   2-Oxoglutarate + L-Tryptophan <-> L-Glutamate + Indolepyruvate  (cytosol)
   Genes: WP_038586081.1 or WP_038587740.1 or WP_038590171.1 or WP_038590274.1 or WP_041364572.1

UREA CYCLE
1. Urease (UREA), EC 3.5.1.5
   2 H+ + H2O + Urea -> CO2 + 2 Ammonium  (cytosol)
   Genes: (WP_038588889.1 and WP_038588898.1 and WP_038588904.1) or (WP_038588877.1 and WP_038588880.1 and WP_038588883.1 and WP_038588889.1 and WP_038588898.1 and WP_038588904.1 and WP_080724940.1)

Transport, ABC system
1. Urea transport via ABC system (periplasm) (UREAabcpp)
   ATP [cytosol] + H2O [cytosol] + Urea [periplasm] -> ADP [cytosol] + H+ [cytosol] + Phosphate [cytosol] + Urea [cytosol]
   Genes: WP_038588910.1 and WP_038588912.1 and WP_038588915.1 and WP_038593792.1 and WP_041363891.1